Organism: Carpinus fangiana
Source: MapMan bin assignment (PLAZA 5.0)

Genes assigned to this bin (1):
- Cfa001014

MapMan bin: RNA biosynthesis > RNA polymerase II-dependent transcription > RNA polymerase-II phosphorylation/dephosphorylation > group-III phosphatase
Identifier: 15.3.2.4
Parent bin: RNA biosynthesis > RNA polymerase II-dependent transcription > RNA polymerase-II phosphorylation/dephosphorylation
